EMBL GEMs Lysobacter concretionis Ko07 DSM 16239: Vitamins and Cofactor Biosynthesis
Organism: Lysobacter concretionis Ko07 DSM 16239
4 reactions and 2 genes.
The model file names no subsystems; reactions are grouped by the subsystem or pathway that their identifiers have in BiGG, VMH, KEGG or MetaCyc, so a group may be only a fragment of its pathway.

reaction | equation | compartment | EC | gene rule | PMID
Hydroxymethylpyrimidine kinase (CTP) | 4-Amino-5-hydroxymethyl-2-methylpyrimidine + CTP → 4-Amino-2-methyl-5-phosphomethylpyrimidine + CDP + H+ | cytosol | - | WP_036193933.1 | -
Hydroxymethylpyrimidine kinase (UTP) | 4-Amino-5-hydroxymethyl-2-methylpyrimidine + UTP → 4-Amino-2-methyl-5-phosphomethylpyrimidine + H+ + UDP | cytosol | - | WP_036193933.1 | -
Hydroxymethylpyrimidine kinase (GTP) | 4-Amino-5-hydroxymethyl-2-methylpyrimidine + GTP → 4-Amino-2-methyl-5-phosphomethylpyrimidine + GDP + H+ | cytosol | - | WP_036193933.1 | -
2C-methyl-D-erythritol 2,4 cyclodiphosphate dehydratase | 2-C-methyl-D-erythritol 2,4-cyclodiphosphate + H+ + Ferredoxin (reduced form 4:2) → 1-hydroxy-2-methyl-2-(E)-butenyl 4-diphosphate + H2O + Ferredoxin (oxidized form 4:2) | cytosol | - | WP_036193081.1 | -

Genes: WP_036193933.1, WP_036193081.1